Cytoskeleton organisation > microtubular network > microtubule Tubulin heterodimer formation > Augmin gamma-Tubulin Ring Complex recruiting complex > component AUG3
Oryza sativa ssp. japonica, MapMan bin assignment (PLAZA 5.0)

Identifier: 20.1.2.2.3
Parent bin: Cytoskeleton organisation > microtubular network > microtubule Tubulin heterodimer formation > Augmin gamma-Tubulin Ring Complex recruiting complex

Genes assigned to this bin (2):
- LOC4342590 (AUGMIN subunit 3)
- LOC4340345 (AUGMIN subunit 3)
